Organism: [Clostridium] clostridioforme 90A6. Proteins placed by automatic annotation (unreviewed entries).

Other members. Genes: HMPREF1083_04466 (R0B5J2), HMPREF1083_02802 (R0BIG2)

Pathway: alginate biosynthesis (glycan biosynthesis) in [Clostridium] clostridioforme 90A6.
